Organism: Brachypodium distachyon
Source: MapMan bin assignment (PLAZA 5.0)

Biosynthesis (1):
LOC100833004

Perception and signal transduction (3):
LOC100820989 LOC100832726 LOC100836959

Conjugation and degradation (1):
- LOC100845160 (protein DMR6-LIKE OXYGENASE 1)

Transport (1):
- LOC100846719 (protein DETOXIFICATION 46, chloroplastic)

MapMan bin: Phytohormone action > salicylic acid
Identifier: 11.8
Parent bin: Phytohormone action
Child terms with annotated genes: Phytohormone action > salicylic acid > biosynthesis (1); Phytohormone action > salicylic acid > perception and signal transduction (3); Phytohormone action > salicylic acid > conjugation and degradation (1); Phytohormone action > salicylic acid > transport (1)
